molybdenum cofactor biosynthesis

Organism: Cannabis sativa Purple Kush
Source: Csativa_pkCyc enzyme list, placed on PMN pathways by enzyme name (computationally predicted pathway/genome database)

Identifier: PWY-8171
Synonyms: moco biosynthesis; molybdopterin biosynthesis
Pathway class: Molybdenum-Containing Cofactor Biosynthesis
Linked pathways: MoO2(OH)-molybdopterin cofactor -> bis(guanylyl molybdenum cofactor) biosynthesis -> guanylyl molybdenum cofactor biosynthesis -> cytidylyl molybdenum cofactor biosynthesis; molybdopterin -> molybdenum cofactor biosynthesis; MoO2-molybdopterin cofactor -> bis(guanylyl molybdenum cofactor) biosynthesis -> guanylyl molybdenum cofactor biosynthesis -> cytidylyl molybdenum cofactor biosynthesis; MoO2-molybdopterin cofactor -> bis(guanylyl molybdenum cofactor) biosynthesis -> cytidylyl molybdenum cofactor biosynthesis -> guanylyl molybdenum cofactor biosynthesis
Evidence in the reference record: experimental

Steps:
1. ATP [in] + molybdate [out] + H2O [in] => ADP [in] + phosphate [in] + molybdate [in] + H+ [in] (EC 7.3.2.5; ABC-19-RXN; location: inner membrane (sensu Gram-negative Bacteria))
   enzyme: transport of molybdate, encoded by PK22773.1
2. H+ + molybdopterin + ATP => adenylyl-molybdopterin + diphosphate (EC 2.7.7.75; RXN-8344)
   enzyme: molybdopterin adenylyltransferase, encoded by PK23313.1
3. adenylyl-molybdopterin + molybdate + H+ => MoO2-molybdopterin cofactor + AMP + H2O (EC 2.10.1.1; RXN-8348)
   enzyme: molybdopterin molybdotransferase, encoded by PK23313.1
   follows step 1

Genes (2): PK22773.1, PK23313.1
